One subsystem of EMBL GEMs Geosporobacter ferrireducens IRF9, a genome-scale metabolic model of Geosporobacter ferrireducens IRF9: 4 reactions.
The model file names no subsystems; reactions are grouped by the subsystem or pathway that their identifiers have in BiGG, VMH, KEGG or MetaCyc, so a group may be only a fragment of its pathway.

1. Palmitoyl CoA desaturase  n C160CoA   n C161CoA, EC 1.14.19.1
   H+ + NADPH + O2 + Palmitoyl-CoA (n-C16:0CoA) → 2 H2O + Hexadecenoyl-CoA (n-C16:1CoA) + NADP+  (cytosol)

2. Stearoyl CoA desaturase  n C180CoA   n C181CoA, EC 1.14.19.1
   H+ + NADPH + O2 + Stearoyl-CoA (n-C18:0CoA) → 2 H2O + NADP+ + Octadecenoyl-CoA (n-C18:1CoA)  (cytosol)

3. FAO10
   ATP + 9 CoA + 7 FAD + 8 H2O + 8 NAD+ + Octadecenoate (n-C18:1) → 9 Acetyl-CoA + AMP + 7 FADH2 + 8 H+ + 8 NADH + Diphosphate  (cytosol)

4. Fatty acid oxidation (octadecanoate)
   ATP + 9 CoA + 8 FAD + 8 H2O + 8 NAD+ + Octadecanoate (n-C18:0) → 9 Acetyl-CoA + AMP + 8 FADH2 + 8 H+ + 8 NADH + Diphosphate  (cytosol)

Subsystem: Fatty Acid Metabolism